RNA biosynthesis > transcriptional regulation > GRF-GIF transcription factor complex > cofactor component GIF
Malus domestica, MapMan bin assignment (PLAZA 5.0)

Identifier: 15.5.50.2
Parent bin: RNA biosynthesis > transcriptional regulation > GRF-GIF transcription factor complex

Genes assigned to this bin (5):
MD12G1244500, MD04G1227900, MD07G1157200, MD07G1157100, MD01G1087000
